Urate degradation in Enhydra lutris kenyoni

Class: Purine metabolism. Proteins placed by automatic annotation (unreviewed entries).

Sub-pathway: (S)-allantoin from urate
Step 1 of 3: factor independent urate hydroxylase (EC 1.7.3.3). Genes: LOC111143395 (A0A2Y9IZI3)
  urate + O2 + H2O = 5-hydroxyisourate + H2O2 [RHEA:21368]
Step 3 of 3: 2-oxo-4-hydroxy-4-carboxy-5-ureidoimidazoline decarboxylase (EC 4.1.1.97). Genes: LOC111158587 (A0A2Y9KR18)
  5-hydroxy-2-oxo-4-ureido-2,5-dihydro-1H-imidazole-5-carboxylate + H(+) = (S)-allantoin + CO2 [RHEA:26301]
